Nucleotide Salvage Pathway in Rhizobium undicola ORS 992 ATCC 700741
Subsystem of EMBL GEMs Rhizobium undicola ORS 992 ATCC 700741, a genome-scale metabolic model of Rhizobium undicola ORS 992 ATCC 700741. It holds 100 reactions and 56 genes.
The model file names no subsystems; reactions are grouped by the subsystem or pathway that their identifiers have in BiGG, VMH, KEGG or MetaCyc, so a group may be only a fragment of its pathway.

reaction | equation | compartment | EC | gene rule | PMID
23PDE2pp: 2',3'-cyclic-nucleotide phosphodiesterase (UMP) (periplasm) | 2',3'-Cyclic UMP + H2O => 3'-UMP + H+ | periplasm | 3.1.4.16 | WP_037066407.1 | -
3NTD2pp: 3'-nucleotidase (UMP) (periplasm) | 3'-UMP + H2O => Phosphate + Uridine | periplasm | 3.1.3.6 | WP_037066407.1 | -
23PDE4pp: 2',3'-cyclic-nucleotide phosphodiesterase (CMP) (periplasm) | 2',3'-Cyclic CMP + H2O => 3'-cmp + H+ | periplasm | 3.1.4.16 | WP_037066407.1 | -
3NTD4pp: 3'-nucleotidase (CMP) (periplasm) | 3'-cmp + H2O => Cytidine + Phosphate | periplasm | 3.1.3.6 | WP_037066407.1 | -
23PDE7pp: 2',3'-cyclic-nucleotide phosphodiesterase (AMP) (periplasm) | 2',3'-Cyclic AMP + H2O => 3'-AMP + H+ | periplasm | 3.1.4.16 | WP_037066407.1 | -
3NTD7pp: 3'-nucleotidase (AMP) (periplasm) | 3'-AMP + H2O => Adenosine + Phosphate | periplasm | 3.1.3.6 | WP_037066407.1 | -
23PDE9pp: 2',3'-cyclic-nucleotide phosphodiesterase (GMP) (periplasm) | 2',3'-Cyclic GMP + H2O => 3'-GMP + H+ | periplasm | 3.1.4.16 | WP_037066407.1 | -
3NTD9pp: 3'-nucleotidase (GMP) (periplasm) | 3'-GMP + H2O => Guanosine + Phosphate | periplasm | 3.1.3.6 | WP_037066407.1 | -
ADK1: Adenylate kinase | AMP + ATP <=> 2 ADP | cytosol | 2.7.4.3 | WP_027489081.1 | -
ADK3: Adentylate kinase (GTP) | AMP + GTP <=> ADP + GDP | cytosol | 2.7.4.4 | WP_027489081.1 | -
ADNCYC: Adenylate cyclase | ATP => CAMP + Diphosphate | cytosol | 4.6.1.1 | - | -
PDE1: 3',5'-cyclic-nucleotide phosphodiesterase | CAMP + H2O => AMP + H+ | cytosol | 3.1.4.53 | WP_051558966.1 | -
AMPN: AMP nucleosidase | AMP + H2O => Adenine + Alpha-D-Ribose 5-phosphate | cytosol | 3.2.2.4 | WP_027486009.1 | -
ADD: Adenine deaminase | Adenine + H+ + H2O => Hypoxanthine + Ammonium | cytosol | 3.5.4.2 | WP_027488753.1 | -
HXAND: Hypoxanthine dehydrogenase | H2O + Hypoxanthine + Nicotinamide adenine dinucleotide => H+ + Nicotinamide adenine dinucleotide - reduced + Xanthine | cytosol | 1.17.1.4 | WP_027488738.1 and WP_027488739.1 | -
PUNP7: Purine-nucleoside phosphorylase (Xanthosine) | Phosphate + Xanthosine <=> Alpha-D-Ribose 1-phosphate + Xanthine | cytosol | 2.4.2.1 | WP_037068101.1 | -
PUNP1: Purine-nucleoside phosphorylase (Adenosine) | Adenosine + Phosphate <=> Adenine + Alpha-D-Ribose 1-phosphate | cytosol | 2.4.2.1 | WP_037068101.1 | -
ADPT: Adenine phosphoribosyltransferase | Adenine + 5-Phospho-alpha-D-ribose 1-diphosphate => AMP + Diphosphate | cytosol | 2.4.2.8 | WP_027486892.1 or WP_027488287.1 | -
PUNP2: Purine-nucleoside phosphorylase (Deoxyadenosine) | Deoxyadenosine + Phosphate <=> 2-Deoxy-D-ribose 1-phosphate + Adenine | cytosol | 2.4.2.1 | WP_037068101.1 | -
DURIPP: Deoxyuridine phosphorylase | Deoxyuridine + Phosphate <=> 2-Deoxy-D-ribose 1-phosphate + Uracil | cytosol | 2.4.2.4 | WP_027488698.1 or WP_037068101.1 | -
PUNP4: Purine-nucleoside phosphorylase (Deoxyguanosine) | Deoxyguanosine + Phosphate <=> 2-Deoxy-D-ribose 1-phosphate + Guanine | cytosol | 2.4.2.4 | WP_037068101.1 | -
PUNP6: Purine-nucleoside phosphorylase (Deoxyinosine) | Deoxyinosine + Phosphate <=> 2-Deoxy-D-ribose 1-phosphate + Hypoxanthine | cytosol | 2.4.2.4 | WP_037068101.1 | -
TMDPP: Thymidine phosphorylase | Phosphate + Thymidine <=> 2-Deoxy-D-ribose 1-phosphate + Thymine | cytosol | 2.4.2.4 | WP_027488698.1 | -
HXPRT: Hypoxanthine phosphoribosyltransferase (Hypoxanthine) | Hypoxanthine + 5-Phospho-alpha-D-ribose 1-diphosphate => IMP + Diphosphate | cytosol | 2.4.2.8 | WP_027486473.1 or WP_027486892.1 | -
PUNP5: Purine-nucleoside phosphorylase (Inosine) | Inosine + Phosphate <=> Hypoxanthine + Alpha-D-Ribose 1-phosphate | cytosol | 2.4.2.15 | WP_037068101.1 | -
PUNP3: Purine-nucleoside phosphorylase (Guanosine) | Guanosine + Phosphate <=> Guanine + Alpha-D-Ribose 1-phosphate | cytosol | 2.4.2.15 | WP_037068101.1 | -
GUAD: Guanine deaminase | Guanine + H+ + H2O => Ammonium + Xanthine | cytosol | 3.5.4.3 | WP_027489036.1 | -
XAND: Xanthine dehydrogenase | H2O + Nicotinamide adenine dinucleotide + Xanthine => H+ + Nicotinamide adenine dinucleotide - reduced + Urate | cytosol | 1.17.1.4 | WP_027487509.1 or (WP_027488738.1 and WP_027488739.1) | -
XPPT: Xanthine phosphoribosyltransferase | 5-Phospho-alpha-D-ribose 1-diphosphate + Xanthine => Diphosphate + Xanthosine 5'-phosphate | cytosol | 2.4.2.8 | WP_027486473.1 or WP_027486892.1 | -
NTD10: 5'-nucleotidase (XMP) | H2O + Xanthosine 5'-phosphate => Phosphate + Xanthosine | cytosol | 3.1.3.5 | WP_037066407.1 | -
XTSNH: Xanthosine hydrolase | H2O + Xanthosine => D-Ribose + Xanthine | cytosol | 3.2.2.1 | WP_027486458.1 or WP_027486696.1 | -
GUAPRT: Guanine phosphoribosyltransferase | Guanine + 5-Phospho-alpha-D-ribose 1-diphosphate => GMP + Diphosphate | cytosol | 2.4.2.8 | WP_027486473.1 or WP_027486892.1 | -
GK1: Guanylate kinase (GMP:ATP) | ATP + GMP <=> ADP + GDP | cytosol | 2.7.4.8 | WP_027486081.1 | -
NTD9: 5'-nucleotidase (GMP) | GMP + H2O => Guanosine + Phosphate | cytosol | 3.1.3.5 | WP_037066407.1 | -
DURADx: Dihydrouracil dehydrogenase (NAD) | 5,6-dihydrouracil + Nicotinamide adenine dinucleotide <=> H+ + Nicotinamide adenine dinucleotide - reduced + Uracil | cytosol | 1.3.1.1 | - | -
PYROX: Pyrimidine oxygenase | H+ + Nicotinamide adenine dinucleotide - reduced + O2 + Uracil => Nicotinamide adenine dinucleotide + Ureidoacrylate peracid | cytosol | - | (WP_027487477.1 and WP_027487481.1) or (WP_027487477.1 and WP_027488398.1) | -
URACPAH: Peroxyureidoacrylate hydrolase | H2O + Ureidoacrylate peracid => Carbamate + H+ + Peroxyaminoacrylate | cytosol | 3.5.1.110 | WP_027487480.1 | -
CBMD: Carbamate deaminase | Carbamate + 2 H+ => CO2 + Ammonium | cytosol | 4.2.1.104 | none (spontaneous) | -
POAACR: Peroxyaminoacrylate reductase | Nicotinamide adenine dinucleotide - reduced + Peroxyaminoacrylate => 3-Aminoacrylate + H2O + Nicotinamide adenine dinucleotide | cytosol | - | WP_027487479.1 | -
3AMACHYD: 3-aminoacrylate hydrolase | 3-Aminoacrylate + H+ + H2O => Malonate semialdehyde + Ammonium | cytosol | 3.5.1.- | WP_027487478.1 | -
UPPRT: Uracil phosphoribosyltransferase | 5-Phospho-alpha-D-ribose 1-diphosphate + Uracil => Diphosphate + UMP | cytosol | 2.4.2.9 | WP_027487705.1 | -
NTD2: 5'-nucleotidase (UMP) | H2O + UMP => Phosphate + Uridine | cytosol | 3.1.3.5 | WP_037066407.1 | -
URIK1: Uridine kinase  ATPUridine | ATP + Uridine => ADP + H+ + UMP | cytosol | 2.7.1.48 | WP_027488801.1 | -
UMPK: UMP kinase | ATP + UMP <=> ADP + UDP | cytosol | 2.7.4.4 | WP_027486275.1 or WP_051558926.1 | -
URIK2: Uridine kinase (GTP:Uridine) | GTP + Uridine => GDP + H+ + UMP | cytosol | 2.7.1.48 | WP_027488801.1 | -
AP4AS: Ap4A synthetase | 2 ATP + H+ => P1,P4-Bis(5'-adenosyl) tetraphosphate + Diphosphate | cytosol | 2.7.7 | WP_027487842.1 | -
AP4AH: Ap4A hydrolase | P1,P4-Bis(5'-adenosyl) tetraphosphate + H2O => 2 ADP + 2 H+ | cytosol | 3.6.1.41 | - | -
ATPHs: ATP amine hydrolysis (spontaneous) | ATP + H+ + H2O => ITP + Ammonium | cytosol | 3.5.4.18 | none (spontaneous) | -
ADK4: Adentylate kinase (ITP) | AMP + ITP <=> ADP + IDP | cytosol | - | WP_027489081.1 | -
NTPP9: Nucleoside triphosphate pyrophosphorylase (itp) | H2O + ITP => H+ + IMP + Diphosphate | cytosol | 3.6.1.8 | WP_027486414.1 or WP_027488687.1 | -
CSND: Cytosine deaminase | Cytosine + H+ + H2O => Ammonium + Uracil | cytosol | 3.5.4.1 | WP_027487237.1 | -
CYTK1: Cytidylate kinase (CMP) | ATP + CMP <=> ADP + CDP | cytosol | 2.7.4.25 | WP_051558926.1 | -
NDPK3: Nucleoside-diphosphate kinase (ATP:CDP) | ATP + CDP <=> ADP + CTP | cytosol | 2.7.4.6 | WP_027486096.1 or WP_027489081.1 | -
NTPP4: Nucleoside triphosphate pyrophosphorylase (ctp) | CTP + H2O => CMP + H+ + Diphosphate | cytosol | 3.6.1.8 | WP_027486041.1 or WP_027486414.1 or WP_027486867.1 | -
RNDR3: Ribonucleoside-diphosphate reductase (CDP) | CDP + Reduced thioredoxin => DCDP + H2O + Oxidized thioredoxin | cytosol | 1.17.4.1 | WP_027486570.1 or WP_027488232.1 | -
CYTK2: Cytidylate kinase (dCMP) | ATP + DCMP <=> ADP + DCDP | cytosol | 2.7.4.25 | WP_051558926.1 | -
NDPK7: Nucleoside-diphosphate kinase (ATP:dCDP) | ATP + DCDP <=> ADP + DCTP | cytosol | 2.7.4.6 | WP_027486096.1 or WP_027489081.1 | -
NTPP3: Nucleoside triphosphate pyrophosphorylase (dctp) | DCTP + H2O => DCMP + H+ + Diphosphate | cytosol | 3.6.1.65 | WP_027486041.1 or WP_027486414.1 or WP_027486867.1 | -
NTD3: 5'-nucleotidase (dCMP) | DCMP + H2O => Deoxycytidine + Phosphate | cytosol | 3.1.3.89 | WP_037066407.1 | -
DCYTD: Deoxycytidine deaminase | Deoxycytidine + H+ + H2O => Deoxyuridine + Ammonium | cytosol | 3.5.4.5 | WP_027488701.1 | -
DGUNC: Diguanylate cyclase | 2 GTP => 2 Diphosphate + Cyclic diguanosine monophosphate | cytosol | - | WP_027486170.1 or WP_027486204.1 or WP_027486332.1 or WP_027487186.1 or WP_027487411.1 or WP_027487412.1 or WP_027487463.1 or WP_027489110.1 or WP_051558796.1 or WP_051558966.1 or WP_084268438.1 or WP_084268552.1 | -
GTPHs: GTP amine hydrolysis (spontaneous) | GTP + H+ + H2O => Ammonium + XTP | cytosol | - | none (spontaneous) | -
NTPP11: Nucleoside triphosphate pyrophosphorylase (xtp) | H2O + XTP => H+ + Diphosphate + Xanthosine 5'-phosphate | cytosol | 3.6.1.66 | WP_027488687.1 | -
LDGUNPD: Linear diguanylate phosphodiesterase | H2O + 5-Phosphoguanylyl(3->5)guanosine => 2 GMP + H+ | cytosol | - | - | -
NDPK1: Nucleoside-diphosphate kinase (ATP:GDP) | ATP + GDP <=> ADP + GTP | cytosol | 2.7.4.6 | WP_027486096.1 or WP_027489081.1 | -
NDPK2: Nucleoside-diphosphate kinase (ATP:UDP) | ATP + UDP <=> ADP + UTP | cytosol | 2.7.4.6 | WP_027486096.1 or WP_027489081.1 | -
NTPP8: Nucleoside triphosphate pyrophosphorylase (utp) | H2O + UTP => H+ + Diphosphate + UMP | cytosol | 3.6.1.8 | WP_027486414.1 | -
NNATr: Nicotinate-nucleotide adenylyltransferase | ATP + H+ + Nicotinate D-ribonucleotide <=> Deamino-NAD+ + Diphosphate | cytosol | 2.7.7.18 | WP_027487106.1 | -
NTD4: 5'-nucleotidase (CMP) | CMP + H2O => Cytidine + Phosphate | cytosol | 3.1.3.91 | WP_037066407.1 | -
CYTD: Cytidine deaminase | Cytidine + H+ + H2O => Ammonium + Uridine | cytosol | 3.5.4.5 | WP_027488701.1 | -
CYTDK1: ATP:cytidine 5'-phosphotransferase | ATP + Cytidine => ADP + CMP + H+ | cytosol | 2.7.1.48 | WP_027488801.1 | -
CYTDK2: Cytidine kinase (GTP) | Cytidine + GTP => CMP + GDP + H+ | cytosol | 2.7.1.48 | WP_027488801.1 | -
NTD7: 5'-nucleotidase (AMP) | AMP + H2O => Adenosine + Phosphate | cytosol | 3.1.3.5 | WP_037066407.1 | -
ADA: Adenosine deaminase | Adenosine + H+ + H2O => Inosine + Ammonium | cytosol | 3.5.4.4 | WP_027487706.1 | -
INSH: Inosine hydrolase | H2O + Inosine => Hypoxanthine + D-Ribose | cytosol | 3.2.2.8 | WP_027486458.1 or WP_027486696.1 | -
ADNK1: Adenosine kinase | Adenosine + ATP => ADP + AMP + H+ | cytosol | 2.7.1.74 | WP_027486601.1 or WP_027489081.1 | -
NTPP2: Nucleoside triphosphate pyrophosphorylase (gtp) | GTP + H2O => GMP + H+ + Diphosphate | cytosol | 3.6.1.8 | WP_027486414.1 or WP_027486867.1 | -
NTPP6: Nucleoside triphosphate pyrophosphorylase (atp) | ATP + H2O => AMP + H+ + Diphosphate | cytosol | 3.6.1.8 | WP_027486414.1 | -
RNDR1: Ribonucleoside-diphosphate reductase (ADP) | ADP + Reduced thioredoxin => DADP + H2O + Oxidized thioredoxin | cytosol | 1.17.4.1 | WP_027486570.1 or WP_027488232.1 | -
DADK: Deoxyadenylate kinase | ATP + DAMP <=> ADP + DADP | cytosol | 2.7.4.3 | WP_027488276.1 or WP_027489081.1 | -
NDPK8: Nucleoside-diphosphate kinase (ATP:dADP) | ATP + DADP <=> ADP + DATP | cytosol | 2.7.4.6 | WP_027486096.1 or WP_027489081.1 | -
NTPP5: Nucleoside triphosphate pyrophosphorylase (datp) | DATP + H2O => DAMP + H+ + Diphosphate | cytosol | 3.6.1.19 | WP_027486414.1 | -
NTD6: 5'-nucleotidase (dAMP) | DAMP + H2O => Deoxyadenosine + Phosphate | cytosol | 3.1.3.89 | WP_037066407.1 | -
DADA: Deoxyadenosine deaminase | Deoxyadenosine + H+ + H2O => Deoxyinosine + Ammonium | cytosol | 3.5.4.4 | WP_027487706.1 | -
RNDR2: Ribonucleoside-diphosphate reductase (GDP) | GDP + Reduced thioredoxin => DGDP + H2O + Oxidized thioredoxin | cytosol | 1.17.4.1 | WP_027486570.1 or WP_027488232.1 | -
DGK1: Deoxyguanylate kinase (dGMP:ATP) | ATP + DGMP <=> ADP + DGDP | cytosol | 2.7.4.8 | WP_027486081.1 | -
NDPK5: Nucleoside-diphosphate kinase (ATP:dGDP) | ATP + DGDP <=> ADP + DGTP | cytosol | 2.7.4.6 | WP_027486096.1 or WP_027489081.1 | -
NTPP1: Nucleoside triphosphate pyrophosphorylase (dgtp) | DGTP + H2O => DGMP + H+ + Diphosphate | cytosol | 3.6.1.19 | WP_027486414.1 or WP_027486867.1 | -
NTD8: 5'-nucleotidase (dGMP) | DGMP + H2O => Deoxyguanosine + Phosphate | cytosol | 3.1.3.89 | WP_037066407.1 | -
NTPTP1: Nucleoside triphosphate tripolyhydrolase | DGTP + H2O => Deoxyguanosine + Inorganic triphosphate | cytosol | 3.1.5.1 | WP_027488533.1 | -
RNDR4: Ribonucleoside-diphosphate reductase (UDP) | Reduced thioredoxin + UDP => DUDP + H2O + Oxidized thioredoxin | cytosol | 1.17.4.1 | WP_027486570.1 or WP_027488232.1 | -
NDPK6: Nucleoside-diphosphate kinase (ATP:dUDP) | ATP + DUDP <=> ADP + DUTP | cytosol | 2.7.4.6 | WP_027486096.1 or WP_027489081.1 | -
DUTPDP: DUTP diphosphatase | DUTP + H2O => DUMP + H+ + Diphosphate | cytosol | 3.6.1.23 | WP_027486414.1 or WP_027486622.1 | -
NTD1: 5'-nucleotidase (dUMP) | DUMP + H2O => Deoxyuridine + Phosphate | cytosol | 3.1.3.89 | WP_037066407.1 | -
TMDS: Thymidylate synthase | DUMP + 5,10-Methylenetetrahydrofolate => 7,8-Dihydrofolate + DTMP | cytosol | 2.1.1.45 | WP_027488586.1 | -
DTMPK: DTMP kinase | ATP + DTMP <=> ADP + DTDP | cytosol | 2.7.4.9 | WP_027486380.1 | -
NDPK4: Nucleoside-diphosphate kinase (ATP:dTDP) | ATP + DTDP <=> ADP + DTTP | cytosol | 2.7.4.6 | WP_027486096.1 or WP_027489081.1 | -
NTPP7: Nucleoside triphosphate pyrophosphorylase (dttp) | DTTP + H2O => DTMP + H+ + Diphosphate | cytosol | 3.6.1.19 | WP_027486414.1 | -
NTD5: 5'-nucleotidase (dTMP) | DTMP + H2O => Phosphate + Thymidine | cytosol | 3.1.3.89 | WP_037066407.1 | -
URIDK2r: Uridylate kinase (dUMP) | ATP + DUMP <=> ADP + DUDP | cytosol | 2.7.4.9 | WP_027486275.1 | -